phosphatidylethanolamine biosynthesis II

Organism: Zea mays Il14H
Source: MaizeGDB_E2P2_Il14H E2P2 pathway table (computationally predicted pathway/genome database)

Identifier: PWY4FS-6
Synonyms: Kennedy pathway
Pathway class: Phosphatidylethanolamine Biosynthesis
Evidence in the reference record: computational

Summary (from the reference record of this pathway):
Phospholipids are the major structural components of biological membranes in plants, animals, and yeasts. In plants, phospholipids predominate extra-chloroplast membranes including the plasma membrane, mitochondria membrane, endoplasmic reticulum, and microsomal membrane, with phosphatidylcholine and phosphatidylethanolamine being the major constituents. Phospholipids are mostly synthesized in the endoplasmic reticulum membrane. Once synthesized, they are transported to other phospholipid containing membranes. There are at least three different pathways contribute to phosphatidylethanolamine biosynthesis, the decarboxylation pathway (phosphatidylserine and phosphatidylethanolamine biosynthesis I), the phosphoethanolamine transfer pathway (depicted here), and the base (head group) exchange reaction (a phosphatidylethanolamine + L-serine <=> a phosphatidylserine + ethanolamine). The phosphoethanolamine transfer pathway (this one) is believed to be the major pathway in phosphatidylserine biosynthesis.

Steps:
1. H+ + L-serine => ethanolamine + CO2 (EC 4.1.1; RXN-5641)
   no enzyme is linked to this step in the database
2. ethanolamine + ATP => H+ + O-phosphoethanolamine + ADP (EC 2.7.1.82; ETHANOLAMINE-KINASE-RXN)
   enzyme: ethanolamine kinase, encoded by Zm00028ab027780, Zm00028ab102000, Zm00028ab158570, Zm00028ab301780, Zm00028ab322390, Zm00028ab346300
3. H+ + O-phosphoethanolamine + CTP => CDP-ethanolamine + diphosphate (EC 2.7.7.14; 2.7.7.14-RXN)
   enzyme: ethanolamine-phosphate cytidylyltransferase, encoded by Zm00028ab095280, Zm00028ab201360, Zm00028ab425250
4. a 1,2-diacyl-sn-glycerol + CDP-ethanolamine => a phosphatidylethanolamine + CMP + H+ (EC 2.7.8.1; ETHANOLAMINEPHOSPHOTRANSFERASE-RXN)
   enzyme: ethanolaminephosphotransferase, encoded by Zm00028ab236640, Zm00028ab286100

Genes (11): Zm00028ab027780, Zm00028ab102000, Zm00028ab158570, Zm00028ab301780, Zm00028ab322390, Zm00028ab346300, Zm00028ab095280, Zm00028ab201360, Zm00028ab425250, Zm00028ab236640, Zm00028ab286100
